# Lipid metabolism > glycerolipid biosynthesis > phosphatidate > mitochondrial lysophosphatidate biosynthesis > glycerol-3-phosphate acyltransferase (GPAT1-3)

Organism: Salvia bowleyana
Source: MapMan bin assignment (PLAZA 5.0)

Genes assigned to this bin (2):
- SalBow6G7011
- SalBow8G1479

Identifier: 5.2.1.3.1
Parent bin: Lipid metabolism > glycerolipid biosynthesis > phosphatidate > mitochondrial lysophosphatidate biosynthesis
